Carbohydrate-active enzymes of one genome, by CAZy family (locus or protein name [GenBank protein]).
Glycoside Hydrolases (GH) in 32 proteins; GlycosylTransferases (GT) in 43 proteins; Carbohydrate Esterases (CE) in 1 proteins; Carbohydrate-Binding Modules (CBM) in 11 proteins

GH1 (1): BOH66_00755 [APZ32992.1]
GH3 (2): BOH66_14425 [APZ35313.1]; BOH66_15600 [APZ35951.1]
GH6 (1): BOH66_13980 [APZ35230.1]
GH13 (8): BOH66_14630 [APZ35343.1]; BOH66_00560 [APZ32959.1]; BOH66_03140 [APZ33384.1]; BOH66_03665 [APZ33470.1]; BOH66_06670 [APZ33975.1]; BOH66_02015 [APZ33202.1]; BOH66_06665 [APZ33974.1]; BOH66_08950 [APZ35836.1]
GH36 (2): BOH66_03095 [APZ33376.1]; BOH66_04650 [APZ33636.1]
GH38 (1): BOH66_05890 [APZ33839.1]
GH42 (1): BOH66_02195 [APZ33234.1]
GH65 (1): BOH66_05015 [APZ35749.1]
GH66 (1): BOH66_03135 [APZ33383.1]
GH77 (1): BOH66_00095 [APZ35658.1]
GH97+CBM35+CBM35 (1): BOH66_03110 [APZ33378.1]
GH97+CBM51 (1): BOH66_03075 [APZ33372.1]
GH184 (1): BOH66_07900 [APZ34178.1]
GHnc (4): BOH66_04625 [APZ33632.1]; BOH66_03795 [APZ33491.1]; BOH66_01895 [APZ33182.1]; BOH66_13960 [APZ35915.1]
GT1 (2): BOH66_14745 [APZ35363.1]; BOH66_00965 (fragment) [APZ33025.1]
GT2 (15): BOH66_07270 [APZ34073.1]; BOH66_07635 [APZ35808.1]; BOH66_15380 [APZ35464.1]; BOH66_13850 [APZ35208.1]; BOH66_12935 [APZ35047.1]; BOH66_12910 [APZ35043.1]; BOH66_13835 [APZ35205.1]; BOH66_12930 [APZ35046.1]; BOH66_08790 [APZ34329.1]; BOH66_12805 [APZ35023.1]; BOH66_06760 [APZ33993.1]; BOH66_13805 [APZ35200.1]; BOH66_13855 [APZ35209.1]; BOH66_12895 [APZ35040.1]; BOH66_13995 [APZ35232.1]
GT4 (13): BOH66_10550 [APZ34628.1]; BOH66_13790 [APZ35197.1]; BOH66_13795 [APZ35198.1]; BOH66_11915 [APZ34870.1]; BOH66_13880 [APZ35214.1]; BOH66_01430 [APZ33106.1]; BOH66_13810 [APZ35201.1]; BOH66_13815 [APZ35202.1]; BOH66_01435 [APZ33107.1]; BOH66_13900 [APZ35913.1]; BOH66_12915 [APZ35899.1]; BOH66_13785 [APZ35196.1]; BOH66_13870 [APZ35212.1]
GT4+GT2 (1): BOH66_13800 [APZ35199.1]
GT11 (1): BOH66_12900 (fragment) [APZ35041.1]
GT20 (1): BOH66_08130 [APZ34211.1]
GT28 (1): BOH66_11010 [APZ34710.1]
GT35 (1): BOH66_11195 [APZ34745.1]
GT39 (1): BOH66_06655 [APZ33972.1]
GT51 (1): BOH66_05090 [APZ33708.1]
GT119 (2): BOH66_11015 [APZ34711.1]; BOH66_16410 [APZ35635.1]
GTnc (3): BOH66_12770 [APZ35017.1]; BOH66_03510 [APZ33446.1]; BOH66_12960 [APZ35050.1]
CE9 (1): BOH66_13385 [APZ35130.1]
CBM5+CBM5 (1): BOH66_03040 [APZ33366.1]
CBM13 (1): BOH66_14285 [APZ35289.1]
CBM48+GH13 (5): BOH66_14635 [APZ35344.1]; BOH66_14580 [APZ35928.1]; BOH66_08955 [APZ35837.1]; BOH66_08945 [APZ34357.1]; BOH66_02020 [APZ33203.1]
CBM50 (1): BOH66_11715 [APZ34836.1]
CBM50+CBM50+GH184 (1): BOH66_11070 [APZ34722.1]

The entry described above is Microbacterium aurum KACC 15219.